Phytohormone action > auxin > conjugation and degradation
Amborella trichopoda, MapMan bin assignment (PLAZA 5.0)

Identifier: 11.2.3
Parent bin: Phytohormone action > auxin
Child terms with annotated genes: Phytohormone action > auxin > conjugation and degradation > indole-3-acetic acid-amido synthetase (2); Phytohormone action > auxin > conjugation and degradation > indole-3-acetic acid carboxyl methyltransferase (MES17) (5); Phytohormone action > auxin > conjugation and degradation > SAM dependent carboxyl methyltransferase (IAMT1) (1); Phytohormone action > auxin > conjugation and degradation > indole-3-acetic acid dioxygenase (1)

Phytohormone action > auxin > conjugation and degradation > indole-3-acetic acid-amido synthetase (2):
- ATR0661G144
- ATR0804G081

Phytohormone action > auxin > conjugation and degradation > indole-3-acetic acid carboxyl methyltransferase (MES17) (5):
- ATR0152G009
- ATR0174G038
- ATR0681G148
- ATR1127G054
- ATR1127G232

Phytohormone action > auxin > conjugation and degradation > SAM dependent carboxyl methyltransferase (IAMT1) (1):
- ATR1101G064

Phytohormone action > auxin > conjugation and degradation > indole-3-acetic acid dioxygenase (1):
- ATR0605G250
